Protein lipoylation via endogenous pathway in Quisquiliibacterium transsilvanicum

Class: Protein modification. Proteins placed by automatic annotation (unreviewed entries).

Sub-pathway: protein N(6)-(lipoyl)lysine from octanoyl-[acyl-carrier-protein]
Step 1 of 2: lipoyl(octanoyl) transferase (EC 2.3.1.181). Genes: lipB (HNQ70_002524, A0A7W8M8Y2)
  octanoyl-[ACP] + L-lysyl-[protein] = N(6)-octanoyl-L-lysyl-[protein] + holo-[ACP] + H(+) [RHEA:17665]
Step 2 of 2: lipoyl synthase (EC 2.8.1.8). Genes: lipA (HNQ70_002525, A0A7W8M9A6)
  [[Fe-S] cluster scaffold protein carrying a second [4Fe-4S](2+) cluster] + N(6)-octanoyl-L-lysyl-[protein] + 2 oxidized [2Fe-2S]-[ferredoxin] + 2 S-adenosyl-L-methionine + 4 H(+) = [[Fe-S] cluster scaffold protein] + N(6)-[(R)-dihydrolipoyl]-L-lysyl-[protein] + 4 Fe(3+) + 2 hydrogen sulfide + 2 5'-deoxyadenosine + 2 L-methionine + 2 reduced [2Fe-2S]-[ferredoxin] [RHEA:16585]
